L-lysine degradation via saccharopine pathway in Flavobacterium xinjiangense

Class: Amino-acid degradation. Proteins placed by automatic annotation (unreviewed entries).

Sub-pathway: glutaryl-CoA from L-lysine
Step 6 of 6: dihydrolipoyllysine-residue succinyltransferase (EC 2.3.1.61). Genes: SAMN05216269_102106 (A0A1M7FBX1)
  N(6)-[(R)-dihydrolipoyl]-L-lysyl-[protein] + succinyl-CoA = N(6)-[(R)-S(8)-succinyldihydrolipoyl]-L-lysyl-[protein] + CoA [RHEA:15213]
